RNA processing > RNA homeostasis > Exon Junction complex (EJC)
Spirodela polyrhiza, MapMan bin assignment (MapMan store resource 545)

Identifier: 16.4.5
Parent bin: RNA processing > RNA homeostasis
Child terms with annotated genes: RNA processing > RNA homeostasis > Exon Junction complex (EJC) > core components (5); RNA processing > RNA homeostasis > Exon Junction complex (EJC) > peripheral components (6)

RNA processing > RNA homeostasis > Exon Junction complex (EJC) > core components (5):
- spipo0g0151500
- spipo14g0027500
- spipo21g0013300
- spipo21g0013400
- spipo3g0042900

RNA processing > RNA homeostasis > Exon Junction complex (EJC) > peripheral components (6):
spipo15g0017600, spipo15g0007700, spipo9g0052200, spipo6g0073400, spipo15g0017500, spipo2g0048800
